Cysteine biosynthesis in Terribacillus goriensis MP602

Genome GCF_000725365.1 (Bacilli); 2 of 8 orthologous groups present.

- CysE, Serine acetyltransferase (COG1045; EC 2.3.1.30): GZ22_RS17040 (WP_281176663.1, 240 aa)
- CysK, Cysteine synthase (COG0031; EC 2.5.1.47): GZ22_RS04445 (WP_038559138.1, 308 aa), GZ22_RS10820 (WP_084160719.1, 307 aa)
Not found in this genome: CysN (COG2895), MET3 (COG2046), CysC (COG0529), CysH (COG0175), CysJ (COG0369), CysI (COG0155)
